Glycine and Serine Metabolism in Enterovibrio coralii CAIM 912
Subsystem of EMBL GEMs Enterovibrio coralii CAIM 912, a genome-scale metabolic model of Enterovibrio coralii CAIM 912. It holds 11 reactions and 13 genes.
The model file names no subsystems; reactions are grouped by the subsystem or pathway that their identifiers have in BiGG, VMH, KEGG or MetaCyc, so a group may be only a fragment of its pathway.

1. Alanine glyoxylate aminotransferase  irreversible (AGTi), EC 2.6.1.44
   L-Alanine + Glyoxylate <=> Glycine + Pyruvate  (cytosol)
   Genes: WP_067419891.1

2. Glycine hydroxymethyltransferase, reversible (GHMT2r), EC 2.1.2.1
   L-Serine + 5,6,7,8-Tetrahydrofolate <=> Glycine + H2O + 5,10-Methylenetetrahydrofolate  (cytosol)
   Genes: WP_067420037.1

3. Glycine C-acetyltransferase (GLYAT), EC 2.3.1.37
   Acetyl-CoA + Glycine <=> L-2-Amino-3-oxobutanoate + CoA  (cytosol)
   Genes: WP_067412689.1

4. D-serine dehydrogenase (DSERDHr)
   NADP+ + D-Serine <=> 2-Aminomalonate semialdehyde + H+ + NADPH  (cytosol)
   Genes: WP_067418609.1

5. L-serine dehydrogenase (LSERDHr), EC 1.1.1.276
   NADP+ + L-Serine <=> 2-Aminomalonate semialdehyde + H+ + NADPH  (cytosol)
   Genes: WP_067413701.1 or WP_067418609.1

6. Glycerate kinase (GLYCK2), EC 2.7.1.31
   ATP + (R)-Glycerate => D-Glycerate 2-phosphate + ADP + H+  (cytosol)
   Genes: WP_067419737.1

7. Phosphoglycerate dehydrogenase (PGCD), EC 1.1.1.95
   3-Phospho-D-glycerate + NAD+ => 3-Phosphohydroxypyruvate + H+ + NADH  (cytosol)
   Genes: WP_067419399.1 or WP_067419636.1

8. Phosphoserine transaminase (PSERT), EC 2.6.1.52
   3-Phosphohydroxypyruvate + L-Glutamate => 2-Oxoglutarate + O-Phospho-L-serine  (cytosol)
   Genes: WP_067414538.1

9. Phosphoserine phosphatase (L-serine) (PSP_L), EC 3.1.3.3
   H2O + O-Phospho-L-serine => Phosphate + L-Serine  (cytosol)
   Genes: WP_067419349.1 or WP_067419960.1

10. L-serine deaminase (SERD_L), EC 4.3.1.19
   L-Serine => Ammonium + Pyruvate  (cytosol)
   Genes: WP_067417688.1

11. L-threonine dehydrogenase (THRD), EC 1.1.1.103
   NAD+ + L-Threonine => L-2-Amino-3-oxobutanoate + H+ + NADH  (cytosol)
   Genes: WP_067412693.1

Genes: WP_067419891.1, WP_067418609.1, WP_067420037.1, WP_067412689.1, WP_067419737.1, WP_067413701.1, WP_067419399.1, WP_067419636.1, WP_067414538.1, WP_067419349.1, WP_067419960.1, WP_067417688.1, WP_067412693.1